Organism: Tarenaya hassleriana
Source: SpiderflowerCyc enzyme list, placed on PMN pathways by enzyme name (computationally predicted pathway/genome database)

Reaction steps:
1. 1-18:1-2-16:0-monogalactosyldiacylglycerol + dioxygen + 2 reduced ferredoxin [iron-sulfur] cluster + 2 H+ => 1-18:2-2-16:0-monogalactosyldiacylglycerol + 2 H2O + 2 oxidized ferredoxin [iron-sulfur] cluster (EC 1.14.19.23)
   no enzyme is linked to this step in the database
2. 1-18:2-2-16:0-monogalactosyldiacylglycerol + dioxygen + 2 reduced ferredoxin [iron-sulfur] cluster + 2 H+ => 1-18:3-2-16:0-monogalactosyldiacylglycerol + 2 H2O + 2 oxidized ferredoxin [iron-sulfur] cluster (EC 1.14.19.35)
   no enzyme is linked to this step in the database
3. 1-18:3-2-16:0-monogalactosyldiacylglycerol + dioxygen + 2 reduced ferredoxin [iron-sulfur] cluster + 2 H+ => 1-18:3-2-16:1-monogalactosyldiacylglycerol + 2 H2O + 2 oxidized ferredoxin [iron-sulfur] cluster (EC 1.14.19.42)
   enzyme: 1-18:3-2-16:0-monogalactosyldiacylglycerol desaturase, encoded by LOC104818022, LOC104818023, LOC104810511, LOC104810512
4. 1-18:2-2-16:0-monogalactosyldiacylglycerol + dioxygen + 2 reduced ferredoxin [iron-sulfur] cluster + 2 H+ => 1-18:2-2-16:1-monogalactosyldiacylglycerol + 2 H2O + 2 oxidized ferredoxin [iron-sulfur] cluster (EC 1.14.19.42)
   enzyme: 1-18:2-2-16:0-monogalactosyldiacylglycerol desaturase, encoded by LOC104818022, LOC104818023, LOC104800886, LOC104800889, LOC104800890, LOC104801541, LOC104810511, LOC104810512
   follows step 1
5. 1-18:1-2-16:0-monogalactosyldiacylglycerol + dioxygen + 2 reduced ferredoxin [iron-sulfur] cluster + 2 H+ => 1-18:1-2-16:1-monogalactosyldiacylglycerol + 2 H2O + 2 oxidized ferredoxin [iron-sulfur] cluster (EC 1.14.19.42)
   enzyme: 1-18:1-2-16:0-monogalactosyldiacylglycerol desaturase, encoded by LOC104818022, LOC104818023, LOC104800886, LOC104800889, LOC104800890, LOC104801541, LOC104810511, LOC104810512
6. 1-18:1-2-16:1-monogalactosyldiacylglycerol + dioxygen + 2 reduced ferredoxin [iron-sulfur] cluster + 2 H+ => 1-18:2-2-16:1-monogalactosyldiacylglycerol + 2 H2O + 2 oxidized ferredoxin [iron-sulfur] cluster (EC 1.14.19.23)
   no enzyme is linked to this step in the database
7. 1-18:2-2-16:1-monogalactosyldiacylglycerol + dioxygen + 2 reduced ferredoxin [iron-sulfur] cluster + 2 H+ => 1-18:3-2-16:1-monogalactosyldiacylglycerol + 2 H2O + 2 oxidized ferredoxin [iron-sulfur] cluster (EC 1.14.19.35)
   no enzyme is linked to this step in the database
   follows step 4
8. 1-18:3-2-16:1-monogalactosyldiacylglycerol + dioxygen + 2 reduced ferredoxin [iron-sulfur] cluster + 2 H+ => 1-18:3-2-16:2-monogalactosyldiacylglycerol + 2 H2O + 2 oxidized ferredoxin [iron-sulfur] cluster (EC 1.14.19.23)
   no enzyme is linked to this step in the database
   follows step 3
9. 1-18:1-2-16:1-monogalactosyldiacylglycerol + dioxygen + 2 reduced ferredoxin [iron-sulfur] cluster + 2 H+ => 1-18:1-2-16:2-monogalactosyldiacylglycerol + 2 H2O + 2 oxidized ferredoxin [iron-sulfur] cluster (EC 1.14.19.23)
   no enzyme is linked to this step in the database
   follows step 5
10. 1-18:1-2-16:2-monogalactosyldiacylglycerol + dioxygen + 2 reduced ferredoxin [iron-sulfur] cluster + 2 H+ => 1-18:2-2-16:2-monogalactosyldiacylglycerol + 2 H2O + 2 oxidized ferredoxin [iron-sulfur] cluster (EC 1.14.19.23)
   no enzyme is linked to this step in the database
11. 1-18:2-2-16:2-monogalactosyldiacylglycerol + dioxygen + 2 reduced ferredoxin [iron-sulfur] cluster + 2 H+ => 1-18:3-2-16:2-monogalactosyldiacylglycerol + 2 H2O + 2 oxidized ferredoxin [iron-sulfur] cluster (EC 1.14.19.35)
   no enzyme is linked to this step in the database
12. 1-18:3-2-16:2-monogalactosyldiacylglycerol + dioxygen + 2 reduced ferredoxin [iron-sulfur] cluster + 2 H+ => 1-18:3-2-16:3-monogalactosyldiacylglycerol + 2 H2O + 2 oxidized ferredoxin [iron-sulfur] cluster (EC 1.14.19.35)
   no enzyme is linked to this step in the database
   follows step 8
13. 1-18:1-2-16:2-monogalactosyldiacylglycerol + dioxygen + 2 reduced ferredoxin [iron-sulfur] cluster + 2 H+ => 1-18:1-2-16:3-monogalactosyldiacylglycerol + 2 H2O + 2 oxidized ferredoxin [iron-sulfur] cluster (EC 1.14.19.35)
   no enzyme is linked to this step in the database
   follows step 9
14. 1-18:1-2-16:3-monogalactosyldiacylglycerol + dioxygen + 2 reduced ferredoxin [iron-sulfur] cluster + 2 H+ => 1-18:2-2-16:3-monogalactosyldiacylglycerol + 2 H2O + 2 oxidized ferredoxin [iron-sulfur] cluster (EC 1.14.19.23)
   no enzyme is linked to this step in the database
15. 1-18:2-2-16:1-monogalactosyldiacylglycerol + dioxygen + 2 reduced ferredoxin [iron-sulfur] cluster + 2 H+ => 1-18:2-2-16:2-monogalactosyldiacylglycerol + 2 H2O + 2 oxidized ferredoxin [iron-sulfur] cluster (EC 1.14.19.23)
   no enzyme is linked to this step in the database
   follows step 4
16. 1-18:2-2-16:2-monogalactosyldiacylglycerol + dioxygen + 2 reduced ferredoxin [iron-sulfur] cluster + 2 H+ => 1-18:2-2-16:3-monogalactosyldiacylglycerol + 2 H2O + 2 oxidized ferredoxin [iron-sulfur] cluster (EC 1.14.19.35)
   no enzyme is linked to this step in the database
   follows step 10
17. 1-18:2-2-16:3-monogalactosyldiacylglycerol + dioxygen + 2 reduced ferredoxin [iron-sulfur] cluster + 2 H+ => 1-18:3-2-16:3-monogalactosyldiacylglycerol + 2 H2O + 2 oxidized ferredoxin [iron-sulfur] cluster (EC 1.14.19.35)
   no enzyme is linked to this step in the database
   follows step 14
18. 1-18:2-2-18:2-monogalactosyldiacylglycerol + dioxygen + 2 reduced ferredoxin [iron-sulfur] cluster + 2 H+ => 1-18:3-2-18:2-monogalactosyldiacylglycerol + 2 H2O + 2 oxidized ferredoxin [iron-sulfur] cluster (EC 1.14.19.35)
   no enzyme is linked to this step in the database
19. 1-18:3-2-18:2-monogalactosyldiacylglycerol + dioxygen + 2 reduced ferredoxin [iron-sulfur] cluster + 2 H+ => 1-18:3-2-18:3-monogalactosyldiacylglycerol + 2 H2O + 2 oxidized ferredoxin [iron-sulfur] cluster (EC 1.14.99.35)
   no enzyme is linked to this step in the database
20. 1-18:2-2-18:2-monogalactosyldiacylglycerol + dioxygen + 2 reduced ferredoxin [iron-sulfur] cluster + 2 H+ => 1-18:2-2-18:3-monogalactosyldiacylglycerol + 2 H2O + 2 oxidized ferredoxin [iron-sulfur] cluster (EC 1.14.19.35)
   no enzyme is linked to this step in the database
21. 1-18:2-2-18:3-monogalactosyldiacylglycerol + dioxygen + 2 reduced ferredoxin [iron-sulfur] cluster + 2 H+ => 1-18:3-2-18:3-monogalactosyldiacylglycerol + 2 H2O + 2 oxidized ferredoxin [iron-sulfur] cluster (EC 1.14.19.35)
   no enzyme is linked to this step in the database
22. 1-18:1-2-16:0-digalactosyldiacylglycerol + dioxygen + 2 reduced ferredoxin [iron-sulfur] cluster + 2 H+ => 1-18:2-2-16:0-digalactosyldiacylglycerol + 2 H2O + 2 oxidized ferredoxin [iron-sulfur] cluster (EC 1.14.19.23)
   no enzyme is linked to this step in the database
23. 1-18:2-2-16:0-digalactosyldiacylglycerol + dioxygen + a reduced two electron carrier => 1-18:3-2-16:0-digalactosyldiacylglycerol + 2 H2O + an oxidized electron carrier (EC 1.14.19.35)
   no enzyme is linked to this step in the database
24. 1-18:2-2-18:2-digalactosyldiacylglycerol + dioxygen + 2 reduced ferredoxin [iron-sulfur] cluster + 2 H+ => 1-18:2-2-18:3-digalactosyldiacylglycerol + 2 H2O + 2 oxidized ferredoxin [iron-sulfur] cluster (EC 1.14.19.35)
   no enzyme is linked to this step in the database
25. 1-18:2-2-18:3-digalactosyldiacylglycerol + dioxygen + 2 reduced ferredoxin [iron-sulfur] cluster + 2 H+ => 1-18:3-2-18:3-digalactosyldiacylglycerol + 2 H2O + 2 oxidized ferredoxin [iron-sulfur] cluster (EC 1.14.19.35)
   no enzyme is linked to this step in the database
26. 1-18:2-2-18:2-digalactosyldiacylglycerol + dioxygen + 2 reduced ferredoxin [iron-sulfur] cluster + 2 H+ => 1-18:3-2-18:2-digalactosyldiacylglycerol + 2 H2O + 2 oxidized ferredoxin [iron-sulfur] cluster (EC 1.14.19.35)
   no enzyme is linked to this step in the database
27. 1-18:3-2-18:2-digalactosyldiacylglycerol + dioxygen + 2 reduced ferredoxin [iron-sulfur] cluster + 2 H+ => 1-18:3-2-18:3-digalactosyldiacylglycerol + 2 H2O + 2 oxidized ferredoxin [iron-sulfur] cluster (EC 1.14.19.35)
   no enzyme is linked to this step in the database
28. 1-16:0-2-18:2-digalactosyldiacylglycerol + dioxygen + 2 reduced ferredoxin [iron-sulfur] cluster + 2 H+ => 1-16:0-2-18:3-digalactosyldiacylglycerol + 2 H2O + 2 oxidized ferredoxin [iron-sulfur] cluster (EC 1.14.19.35)
   no enzyme is linked to this step in the database

Genes (8): LOC104818022, LOC104818023, LOC104810511, LOC104810512, LOC104800886, LOC104800889, LOC104800890, LOC104801541

Pathway name: glycolipid desaturation

Identifier: PWY-782
Synonyms: fatty acid desaturation; polyunsaturated glycolipid biosynthesis
Pathway class: Glycolipid Biosynthesis
Linked pathways: 1-18:2-2-18:2-monogalactosyldiacylglycerol -> galactolipid biosynthesis I; 1-16:0-2-18:2-digalactosyldiacylglycerol -> galactolipid biosynthesis I; 1-18:1-2-16:0-digalactosyldiacylglycerol -> galactolipid biosynthesis I; 1-18:2-2-18:2-digalactosyldiacylglycerol -> galactolipid biosynthesis I; 1-18:1-2-16:0-monogalactosyldiacylglycerol -> galactolipid biosynthesis I
Evidence in the reference record: computational

Summary (from the reference record of this pathway):
Fatty acids constitute a major component of plant membranes in the form of glycerolipids, mainly phosphoglycerolipids and glycosylglycerolipids. The majority of them have C16 or C18 carbon chains and are attached to the sn-1 and sn-2 positions of the glycerol backbone. In Arabidopsis, the major fatty acids are C16:0, C16:1, C16:2, C16:3, C18:1, C18:2, and C18:3. Unsaturated fatty acids are significant to membrane functions such as photosynthesis and cold tolerance. C16:3 and C18:3 together make up more than 90% of the fatty acid content of monogalactosyldiacylglycerol (MGDG), a major glycosylglycerolipid of leaf chloroplast membranes. C18:1 is desaturated from C18:0 in the form of stearoyl-ACP (oleate biosynthesis I (plants)) and is subsequently incorporated into glycerolipids. The rest of the unsaturated fatty acids, C16:1, C16:2, C16:3, C18:2 and C18:3, on the other hand, are desaturated from C16:0 or C18:1 after C16:0 and C18:1 are incorporated into glycerolipids. These latter desaturation processes are catalyzed by membrane-bound fatty acid desaturases, and occur in chloroplasts and ER. Fatty acid desaturation is best studied in Arabidopsis using desaturase mutants. The depicted glycosylglyceride desaturation pathway illustrates the biosynthesis of 18:3-16:3-MGDG and 18:3-18:3-DGDG, the two most abundant glycosylglycerolipid found in chloroplast membranes. It is noteworthy that desaturation occurs on both sn-1 and sn-2 acyl chains, and that the order of the desaturation steps on one chain versus the other is not known. Here, all the possible steps are presented.
